Metabolic network rhea_CHLAA of Chloroflexus aurantiacus (strain ATCC 29366 / DSM 635 / J-10-fl): one group of reactions.

- imidazoleglycerol-phosphate dehydratase: D-erythro-1-(imidazol-4-yl)glycerol 3-phosphate <=> 3-(imidazol-4-yl)-2-oxopropyl phosphate + H2O [generic compartment 1]. Genes: Caur_1935
- 4a-hydroxytetrahydrobiopterin dehydratase: (4aS,6R)-4a-hydroxy-L-erythro-5,6,7,8-tetrahydrobiopterin <=> (6R)-L-erythro-6,7-dihydrobiopterin + H2O [generic compartment 1]. Genes: Caur_3165
- 3-isopropylmalate dehydratase: (2S)-2-isopropylmalate <=> (2R,3S)-3-isopropylmalate [generic compartment 1]. Genes: Caur_0169
- 3-hydroxyacyl-[acyl-carrier-protein] dehydratase: a (2E)-enoyl-[ACP] + H2O <=> a (3R)-hydroxyacyl-[ACP] [generic compartment 1]. Genes: Caur_1433
- 2-methylfumaryl-CoA hydratase: 2-methylfumaryl-CoA + H2O <=> (2R,3S)-beta-methylmalyl-CoA [generic compartment 1]. Genes: Caur_0173
- DNA-(apurinic or apyrimidinic site) lyase: a 5'-end 5'-phospho-2'-deoxyribonucleoside-DNA + a 3'-end 2'-deoxyribonucleotide-(2,3-dehydro-2,3-deoxyribose 5'-phosphate)-DNA <=> 2'-deoxyribonucleotide-(2'-deoxyribose 5'-phosphate)-2'-deoxyribonucleotide-DNA [generic compartment 1]. Genes: Caur_1873
- 3-methylfumaryl-CoA hydratase: 3-methylfumaryl-CoA + H2O <=> (3S)-citramalyl-CoA [generic compartment 1]. Genes: Caur_0180
- tryptophan synthase: L-tryptophan + D-glyceraldehyde 3-phosphate + H2O <=> (1S,2R)-1-C-(indol-3-yl)glycerol 3-phosphate + L-serine [generic compartment 1]. Genes: Caur_0683
- dihydroxy-acid dehydratase: (2R,3R)-2,3-dihydroxy-3-methylpentanoate <=> (S)-3-methyl-2-oxopentanoate + H2O [generic compartment 1]. Genes: Caur_2851
- chorismate synthase: 5-O-(1-carboxyvinyl)-3-phosphoshikimate <=> chorismate + phosphate [generic compartment 1]. Genes: Caur_2519
- dihydroxy-acid dehydratase: 3-methyl-2-oxobutanoate + H2O <=> (2R)-2,3-dihydroxy-3-methylbutanoate [generic compartment 1]. Genes: Caur_2851
- phosphopyruvate hydratase: (2R)-2-phosphoglycerate <=> phosphoenolpyruvate + H2O [generic compartment 1]. Genes: Caur_3808

Group: Lyases: carbon-oxygen lyases (EC 4.2)
